Vitamin B6 metabolism in Enorma massiliensis ERR1022365
Subsystem of AGORA2 Enorma massiliensis ERR1022365, a genome-scale metabolic model of Enorma massiliensis ERR1022365, version 2.01. It holds 7 reactions and 4 genes.

1. Erythrose 4-phosphate dehydrogenase, EC 1.2.1.72
   D-Erythrose 4-phosphate + H2O + NAD+ ⇌ 4-Phospho-D-erythronate + 2 H+ + NADH  (cytosol)
   Genes: ERR1022365.contigs.RAST.CDS.107

2. Pyridoxine biosynthesis glutamine amidotransferase, EC 2.4.2.-
   Glyceraldehyde 3-phosphate + L-glutamine + D-ribulose 5-phosphate(2-) → L-glutamate + 3 H2O + H+ + phosphate + Pyridoxal 5-phosphate  (cytosol)

3. O-Phospho-4-hydroxy-L-threonine:2-oxoglutarate aminotransferase, EC 2.6.1.52
   L-glutamate + 2-Oxo-3-hydroxy-4-phosphobutanoate ⇌ 2-Oxoglutarate + O-Phospho-4-hydroxy-L-threonine  (cytosol)
   Genes: ERR1022365.contigs.RAST.CDS.407

4. 4-Hydroxy-L-threonine synthase, EC 4.2.3.1
   H2O + O-Phospho-4-hydroxy-L-threonine → 4-Hydroxy-L-threonine + phosphate  (cytosol)
   Genes: ERR1022365.contigs.RAST.CDS.1086

5. Pyridoxamine Kinase, EC 2.7.1.35
   ATP + Pyridoxamine → ADP + H+ + Pyridoxamine 5-phosphate  (cytosol)
   Genes: ERR1022365.contigs.RAST.CDS.1247

6. Pyridoxal Kinase, EC 2.7.1.35
   ATP + Pyridoxal → ADP + H+ + Pyridoxal 5-phosphate  (cytosol)
   Genes: ERR1022365.contigs.RAST.CDS.1247

7. Pyridoxine Kinase, EC 2.7.1.35
   ATP + Pyridoxine → ADP + H+ + Pyridoxine 5-phosphate  (cytosol)
   Genes: ERR1022365.contigs.RAST.CDS.1247

Genes: ERR1022365.contigs.RAST.CDS.1086, ERR1022365.contigs.RAST.CDS.107, ERR1022365.contigs.RAST.CDS.407, ERR1022365.contigs.RAST.CDS.1247